Organism: Pelodictyon luteolum DSM 273. Proteins placed by automatic annotation (unreviewed entries).

Member: lipid IVA 3-deoxy-D-manno-octulosonic acid transferase (EC 2.4.99.12). Genes: Plut_0586 (Q3B5B2)
  lipid IVA (E. coli) + CMP-3-deoxy-beta-D-manno-octulosonate = alpha-Kdo-(2->6)-lipid IVA (E. coli) + CMP + H(+) [RHEA:28066]

Pathway: LPS core biosynthesis (bacterial outer membrane biogenesis) in Pelodictyon luteolum DSM 273.
